EMBL GEMs Nocardioides insulae DSM 17944: Putative Transporters
Organism: Nocardioides insulae DSM 17944
3 reactions and 2 genes.
The model file names no subsystems; reactions are grouped by the subsystem or pathway that their identifiers have in BiGG, VMH, KEGG or MetaCyc, so a group may be only a fragment of its pathway.

1. D-galactarte transport via proton symport, reversible (GALCTt2r)
   D-Galactarate [extracellular space] + H+ [extracellular space] ⇌ D-Galactarate [cytosol] + H+ [cytosol]
   Genes: WP_084653650.1

2. D-glucarate transport via proton symport, reversible (GLCRt2r)
   D-Glucarate [extracellular space] + H+ [extracellular space] ⇌ D-Glucarate [cytosol] + H+ [cytosol]
   Genes: WP_084653650.1

3. 4-aminobutyrate/glutamate antiport (GLUABUTt7)
   4-Aminobutanoate [cytosol] + L-Glutamate [extracellular space] ⇌ L-Glutamate [cytosol] + 4-Aminobutanoate [extracellular space]
   Genes: WP_028660035.1